One subsystem of AGORA2 Bacteroides clarus ERR2230074, a genome-scale metabolic model of Bacteroides clarus ERR2230074, version 2.01: 6 reactions and 11 genes.

reaction | equation | compartment | EC | gene rule | PMID
Acetoacetyl Coenzyme A:Acetate Coa-Transferase | Acetoacetate + ATP + Coenzyme A => Acetoacetyl-CoA + AMP + Diphosphate | cytosol | 6.2.1.16 | unknown gene and (ERR2230074.contigs.RAST.CDS.1915 or ERR2230074.contigs.RAST.CDS.1266 or ERR2230074.contigs.RAST.CDS.2711 or ERR2230074.contigs.RAST.CDS.1719 or ERR2230074.contigs.RAST.CDS.1199) | -
Methylmalonyl-CoA mutase | Succinyl-CoA <=> (R)-methylmalonyl-CoA(5-) | cytosol | 5.4.99.2 | ERR2230074.contigs.RAST.CDS.1310 or ERR2230074.contigs.RAST.CDS.1309 | -
methylmalonyl-CoA epimerase | (R)-methylmalonyl-CoA(5-) <=> (S)-methylmalonyl-CoA(5-) | cytosol | 5.1.99.1 | ERR2230074.contigs.RAST.CDS.2367 | -
2-Oxobutanoate formate lyase | 2-Oxobutanoate + Coenzyme A => Formate + Propanoyl-CoA | cytosol | 2.3.1.54 | ERR2230074.contigs.RAST.CDS.964 | -
Phosphate acetyltransferase | hydrogenphosphate + Propanoyl-CoA => Coenzyme A + Propanoyl phosphate | cytosol | 2.3.1.8 | ERR2230074.contigs.RAST.CDS.1556 | -
Propionate kinase | ADP + Propanoyl phosphate <=> ATP + Propionate | cytosol | 2.7.2.1 | ERR2230074.contigs.RAST.CDS.1555 | -

Genes: ERR2230074.contigs.RAST.CDS.1915, ERR2230074.contigs.RAST.CDS.1266, ERR2230074.contigs.RAST.CDS.2711, ERR2230074.contigs.RAST.CDS.1719, ERR2230074.contigs.RAST.CDS.1199, ERR2230074.contigs.RAST.CDS.2367, ERR2230074.contigs.RAST.CDS.1310, ERR2230074.contigs.RAST.CDS.1309, ERR2230074.contigs.RAST.CDS.964, ERR2230074.contigs.RAST.CDS.1555, ERR2230074.contigs.RAST.CDS.1556

Subsystem: Propanoate metabolism